16bestgem Fragilariopsis cylindrus: chitin biosynthesis
Organism: Fragilariopsis cylindrus
3 reactions and 16 genes.

reaction | equation | compartment | EC | gene rule | PMID
PGLUCISOM-RXN: putative glucose-6-phosphate isomerase | α-D-glucose 6-phosphate <=> β-D-fructofuranose 6-phosphate | cytosol | - | (FRACYDRAFT_274454 and FRACYDRAFT_291634) or (FRACYDRAFT_139522) or (FRACYDRAFT_240160 and FRACYDRAFT_235074) or (FRACYDRAFT_240160 and FRACYDRAFT_274454 and FRACYDRAFT_291634 and FRACYDRAFT_235074) or (FRACYDRAFT_274454) or (FRACYDRAFT_235074) or (FRACYDRAFT_291634) or (FRACYDRAFT_186177) | -
PHOSPHOGLUCMUT-RXN: putative chloroplast phosphoglucomutase | α-D-glucopyranose 1-phosphate <=> D-glucopyranose 6-phosphate | cytosol | - | (FRACYDRAFT_263231) or (FRACYDRAFT_213392) or (FRACYDRAFT_186177) or (FRACYDRAFT_223740) or (FRACYDRAFT_237597) or (FRACYDRAFT_144910) | -
CHITIN-SYNTHASE-RXN: putative integral membrane chitin synthase | UDP-N-acetyl-α-D-glucosamine + chitin => UDP + chitin | cytosol | - | (FRACYDRAFT_260064) or (FRACYDRAFT_182557) or (FRACYDRAFT_264943) or (FRACYDRAFT_259127) or (FRACYDRAFT_195126) | -

Genes: FRACYDRAFT_260064, FRACYDRAFT_182557, FRACYDRAFT_264943, FRACYDRAFT_259127, FRACYDRAFT_195126, FRACYDRAFT_274454, FRACYDRAFT_291634, FRACYDRAFT_139522, FRACYDRAFT_240160, FRACYDRAFT_235074, FRACYDRAFT_186177, FRACYDRAFT_263231, FRACYDRAFT_213392, FRACYDRAFT_223740, FRACYDRAFT_237597, FRACYDRAFT_144910